MAPK14: predicted functional interactions
Reactome functional interaction network. Organism: Homo sapiens.

- MAPK14 has a predicted functional interaction (classifier score) with AKT1 (0.98), ARHGAP9 (0.89), CDK13 (0.92), CDK4 (0.95), CDK6 (0.95), CDKN1A (0.89), CNBP (0.89), CSNK2A1 (0.95), CSNK2B (0.92), EGFR (0.93), FOXK1 (0.92), GDF15 (0.89), GYS1 (0.90), HDAC1 (0.89), HDAC3 (0.90), HSP90AA1 (0.93), HSP90AB1 (0.92), HSPA1A (0.91), HSPA1B (0.89), HSPA8 (0.90), IKBKB (0.91), KAT2A (0.89), MAP3K4 (0.90), MAP3K5 (0.90), MAPK1 (0.95), MAPK10 (0.92), MAPK12 (0.97), MAPK13 (0.94), MAPK3 (0.98), NR4A1 (0.92), PAK4 (0.89), PAK6 (0.95), PIAS2 (0.89), PKN1 (0.93), PPM1G (0.92), PRKCE (0.89), PTPN11 (0.93), PTPN7 (0.92), PTPRC (0.92), PTPRR (0.91), RIN3 (0.89), RPA2 (0.90), RPS6KA3 (0.91), SRPK1 (0.94), STK11 (0.88), STK39 (0.93), SUPT20H (0.94), ULK1 (0.92), YWHAE (0.89), ZFP36L1 (0.88).